# Nucleocytoplasmic transport - Anopheles moucheti
KEGG pathway amou03013
Organism: Anopheles moucheti (Eukaryotes > Animals > Insects > Diptera)
Projected from a reference pathway through KEGG orthologs, so not all of it need apply to this organism.
Class: Genetic Information Processing > Translation

The exchange of molecules between the nucleus and cytoplasm is mediated through nuclear pore complexes (NPCs) embedded in the nuclear envelope. The NPC is composed of highly conserved, distinct structural modules: the inner pore ring, the cytoplasmic and nuclear rings as well as the cytoplasmic filaments and the nuclear basket. Nuclear transport receptors (e.g. importins and exportins) mediate translocation of cargos through the NPC. Cargo proteins harbouring a nuclear export signal (NES) bind to exportins and Ran-GTP to form an export complex in the nucleoplasm. Nuclear export of bulk mRNA is provided by the non-karyopherin transport proteins TAP-p15 in a Ran-GTP-independent manner. Several EJC factors are known to function in mRNA export.

## Genes
  128296870: protein SEC13 homolog [K14004]
  128297199: nuclear RNA export factor 1-like [K14284]
  128297236: exportin-4 [K25203]
  Hpr1 (128297328): THO complex subunit 1 [K12878]
  Nup98-96 (128297482): nuclear pore complex protein Nup98-Nup96 [K14297]
  128297621: aladin-like [K14320]
  Nup62 (128297631): nuclear pore glycoprotein p62 [K14306]
  Nup43 (128298067): nucleoporin Nup43 [K14305]
  128298247: small ubiquitin-related modifier [K12160]
  128298552: ubiquitin-conjugating enzyme E2 I [K10577]
  Ndc1 (128298927): LOW QUALITY PROTEIN: nucleoporin Ndc1 [K14315]
  Dbp80 (128299009): DEAD-box helicase Dbp80 [K18655; EC 5.6.2.7]
  Ranbp16 (128299017): ran-binding protein 16 [K18460]
  Gle1 (128299499): mRNA export factor Gle1 [K18723]
  mbo (128299537): nuclear pore complex protein Nup88 [K14318]
  tex (128299627): THO complex subunit 3 [K12880]
  Pnn (128299766): pinin [K13114]
  128299771: elongation factor 1-alpha-like [K03231]
  Nmd3 (128300230): 60S ribosomal export protein NMD3 [K07562]
  RanGAP (128300318): ran GTPase-activating protein [K14319]
  Ran (128300407): GTP-binding nuclear protein Ran [K07936]
  128300543: importin-4-like [K20221]
  Nup154 (128300633): nuclear pore complex protein Nup154 isoform X1 [K14312]
  cdm (128300639): importin-13 [K25202]
  RnpS1 (128300640): RNA-binding protein with serine-rich domain 1-A [K14325]
  Tnpo (128300736): transportin-1 isoform X1 [K18752]
  Nup205 (128301013): nuclear pore complex protein Nup205 [K14310]
  Kap-alpha3 (128301279): importin subunit alpha-4/3 [K23583]
  emb (128301328): exportin-1 [K14290]
  Nup188 (128301375): nucleoporin Nup188 [K14311]
  Pym (128301559): partner of Y14 and mago [K14294]
  Pen (128301625): importin subunit alpha-1/8 [K15043]
  Snup (128301663): snurportin-1 [K13151]
  msk (128301845): importin-7 [K20223]
  Nup54 (128301923): probable nucleoporin Nup54 isoform X1 [K14308]
  thoc5 (128301990): THO complex subunit 5 homolog [K13174]
  thoc6 (128302248): THO complex subunit 6 [K13175]
  Kr-h2 (128302523): transmembrane protein 33 [K20724]
  Nup44A (128303153): nucleoporin seh1 [K14299]
  Phax (128303245): phosphorylated adapter RNA export protein [K14291]
  Gp210 (128303516): nuclear pore membrane glycoprotein 210 [K14314]
  Nup35 (128303641): nucleoporin Nup35 [K14313]
  tsu (128303666): RNA-binding protein 8A [K12876]
  128304021: uncharacterized protein LOC128304021 [K14321]
  Fs(2)Ket (128304637): importin subunit beta [K14293]
  tho2 (128304839): THO complex subunit 2 [K12879]
  Nxt1 (128304845): NTF2-related export protein [K14285]
  Ref1 (128305064): THO complex subunit 4-A [K12881]
  128305247: ubiquitin-conjugating enzyme E2 I [K10577]
  128305393: eukaryotic initiation factor 4A-III [K13025; EC 5.6.2.7]
  Nup58 (128305591): nuclear pore complex protein Nup58 [K14307]
  eEF1alpha1 (128305616): elongation factor 1-alpha [K03231]
  128305647: ATP-dependent RNA helicase WM6-like [K12812; EC 5.6.2.7]
  Kap-alpha1 (128305911): importin subunit alpha-6/7 [K15042]
  128305979: ATP-dependent RNA helicase WM6 [K12812; EC 5.6.2.7]
  128306346: small ubiquitin-related modifier [K12160]
  Upf2 (128306438): regulator of nonsense transcripts 2 [K14327]
  thoc7 (128307606): THO complex subunit 7 homolog [K13176]
  Mgtor (128308242): nucleoprotein TPR [K09291]
  Karybeta3 (128309290): importin-5 [K20222]
  128309369: ubiquitin-conjugating enzyme E2 I [K10577]
  Nup75 (128309381): nuclear pore complex protein Nup75 [K14304]
  Ranbp21 (128309489): exportin-5 [K14289]
  Cbp80 (128309502): nuclear cap-binding protein subunit 1 [K12882]
  mago (128309504): protein mago nashi [K12877]
  Rae1 (128309703): protein Rae1 [K14298]
  Cbp20 (128309810): nuclear cap-binding protein subunit 2 [K12883]
  Nup37 (128310040): nucleoporin Nup37 [K14302]
  Cse1 (128310078): exportin-2 (importin alpha re-exporter) [K18423]
  Nup160 (128310207): nuclear pore complex protein Nup160 homolog [K14303]
  Impbeta11 (128310242): importin-11 [K25201]
  Tnpo-SR (128310256): transportin-3 isoform X1 [K15436]
  Ipo9 (128310295): importin-9 [K20224]
  Upf1 (128310357): regulator of nonsense transcripts 1 homolog [K14326; EC 5.6.2.5, 5.6.2.3]
  Nup133 (128310403): nuclear pore complex protein Nup133 [K14300]
  Nup107 (128310529): nuclear pore complex protein Nup107 [K14301]
  Nup93-2 (128310565): nuclear pore complex protein Nup93-1 [K14309]
  Bin1 (128310775): histone deacetylase complex subunit SAP18 [K14324]
  128310803: protein SEC13 homolog [K14004]

## Related pathways
  mRNA surveillance pathway
